A KEGG organism pathway
Organism: Debaryomyces hansenii (Eukaryotes > Fungi > Ascomycetes > Pichiomycetes)
Derived from the reference map by orthology, which does not show that the pathway is active here.

## Reactions
(Glc)3 (GlcNAc)2 (Man)9 (PP-Dol)1 + Protein asparagine => Dolichyl diphosphate + (Glc)3 (GlcNAc)2 (Man)9 (Asn)1. Protein asparagine + G00008 <=> Dolichyl diphosphate + G00009 (R05976, EC 2.4.99.18). Catalysed by dolichyl-diphosphooligosaccharide---protein glycosyltransferase: DEHA2B04554g; dolichyl-diphosphooligosaccharide---protein glycosyltransferase subunit 1 (ribophorin I): DEHA2C11968g; dolichyl-diphosphooligosaccharide---protein glycosyltransferase subunit 2 (ribophorin II): DEHA2B06908g; dolichyl-diphosphooligosaccharide---protein glycosyltransferase subunit DAD1/OST2: DEHA2F09460g; dolichyl-diphosphooligosaccharide---protein glycosyltransferase subunit 3/6: DEHA2D01628g, DEHA2G20966g; dolichyl-diphosphooligosaccharide---protein glycosyltransferase subunit DDOST/WBP1: DEHA2B15488g.
(GlcNAc)2 (Man)9 (Asn)1 => (GlcNAc)2 (Man)8 (Asn)1. H2O + G00011 <=> D-Mannose + G10694 (R06722, EC 3.2.1.209). Catalysed by endoplasmic reticulum Man9GlcNAc2 1,2-alpha-mannosidase: DEHA2D09218g.
(GlcNAc)2 (Man)5 (Asn)1 => (GlcNAc)2 (Man)9 (Asn)1. GDP-D-mannose + G10694 <=> GDP + G01813 (R08599, EC 2.4.1.232). Catalysed by alpha 1,6-mannosyltransferase: DEHA2C13508g.
UDP-N-acetyl-D-glucosamine + N-Acetyl-D-glucosaminyldiphosphodolichol <=> UDP + N,N'-Chitobiosyldiphosphodolichol (R05970, EC 2.4.1.141). Catalysed by beta-1,4-N-acetylglucosaminyltransferase: DEHA2D06468g; beta-1,4-N-acetylglucosaminyltransferase: DEHA2F06512g.
GDP-D-mannose + N,N'-Chitobiosyldiphosphodolichol <=> GDP + G00003 (R05972, EC 2.4.1.142). Catalysed by beta-1,4-mannosyltransferase: DEHA2D10516g.
GDP-D-mannose + G00003 <=> GDP + G00004 (R05973, EC 2.4.1.132). Catalysed by alpha-1,3/alpha-1,6-mannosyltransferase: DEHA2C04158g.
G00005 + GDP-D-mannose <=> G10526 + GDP (R06127, EC 2.4.1.131). Catalysed by alpha-1,2-mannosyltransferase: DEHA2C03982g.
G10526 + GDP-D-mannose <=> G00006 + GDP (R06128, EC 2.4.1.131). Catalysed by alpha-1,2-mannosyltransferase: DEHA2C03982g.
GDP-D-mannose + G00004 <=> GDP + G00005 (R06238, EC 2.4.1.257). Catalysed by alpha-1,3/alpha-1,6-mannosyltransferase: DEHA2C04158g.
Dolichyl phosphate D-mannose + G00006 <=> Dolichyl phosphate + G10595 (R06258, EC 2.4.1.258). Catalysed by alpha-1,3-mannosyltransferase: DEHA2A05940g.
Dolichyl phosphate D-mannose + G10596 <=> Dolichyl phosphate + G10597 (R06260, EC 2.4.1.260). Catalysed by alpha-1,6-mannosyltransferase: DEHA2C17270g.
Dolichyl phosphate D-mannose + G10597 <=> Dolichyl phosphate + G00007 (R06261, EC 2.4.1.261). Catalysed by alpha-1,2-mannosyltransferase: DEHA2C10868g.

## Other genes on the map
DEHA2D15972g: DEHA2D15972p [K05529; EC 2.4.1.232]
DEHA2F03014g: DEHA2F03014p [K05530; EC 2.4.1.-]
DEHA2F09152g: DEHA2F09152p [K05531; EC 2.4.1.-]
DEHA2C01914g: DEHA2C01914p [K05532; EC 2.4.1.-]
DEHA2B15114g: DEHA2B15114p [K05533; EC 2.4.1.-]
DEHA2F17534g: DEHA2F17534p [K05534; EC 2.4.1.-]
DEHA2A02024g: DEHA2A02024p [K05535; EC 2.4.1.-]
DEHA2B12584g: DEHA2B12584p [K05535; EC 2.4.1.-]
DEHA2C00330g: DEHA2C00330p [K05535; EC 2.4.1.-]
DEHA2F16764g: DEHA2F16764p [K05535; EC 2.4.1.-]
DEHA2C03476g: DEHA2C03476p [K05538; EC 2.4.1.-]
DEHA2C12078g: DEHA2C12078p [K05538; EC 2.4.1.-]
DEHA2F18920g: DEHA2F18920p [K12373; EC 3.2.1.52]

Name of this pathway: Various types of N-glycan biosynthesis - Debaryomyces hansenii
KEGG pathway dha00513
Class: Metabolism > Glycan biosynthesis and metabolism

## Modules complete in this genome
N-glycosylation by oligosaccharyltransferase (M00072)
